Organism: Brassica napus
Source: MapMan bin assignment (PLAZA 5.0)

Genes assigned to this bin (4):
A06p23270, C09p29540, BNapus_Darmor_BZH_scaffold_287p00050, BNapus_Darmor_BZH_scaffold_253p00140

MapMan bin: Photosynthesis > photophosphorylation > photosystem I > assembly and maintenance > assembly factor (YCF3)
Identifier: 1.1.4.3.3
Parent bin: Photosynthesis > photophosphorylation > photosystem I > assembly and maintenance
